Drug metabolism in Paenibacillus alvei DSM 29
Subsystem of AGORA2 Paenibacillus alvei DSM 29, a genome-scale metabolic model of Paenibacillus alvei DSM 29, version 2.01. It holds 6 reactions and 8 genes.
Reactions are grouped by the subsystem they have in other AGORA2 strains.

reaction | equation | compartment | EC | gene rule | PMID
ALKP_R788: Alkaline Phosphatase (Fostamatinib) | O2 + R788 (Fostamatinib) => CO2 + H+ + phosphate + R406 | cytoplasm | - | 1206781.3.2455.peg | -
CAP_NR: Chloramphenicol Microbiota nitroreduction | Chloramphenicol + H+ + NADPH <=> H2O + NADP+ + Nitrosochloramphenicol | cytoplasm | - | 1206781.3.1121.peg or 1206781.3.5180.peg | -
CZP_NR: Clonazepam Microbiota nitroreduction | Clonazepam + 3 H+ + 3 NADPH <=> 7-Aminoclonazepam + 2 H2O + 3 NADP+ | cytoplasm | - | 1206781.3.1121.peg or 1206781.3.5180.peg | -
DFDCYTDD: Cytidine Deaminase (Gemcitabine) | Gemcitabine + H2O + H+ => 2,2-Difluorodeoxyuridine + Ammonium | cytoplasm | - | 1206781.3.3268.peg | -
FCSND: Cytosine Deaminase (5-Fluorocytosine) | 5-Fluorocytosine + H2O + H+ => 5-Fluorouracil + Ammonium | cytoplasm | - | 1206781.3.1914.peg or 1206781.3.2127.peg or 1206781.3.342.peg or 1206781.3.343.peg | -
NZP_NR: Nitrazepam Microbiota nitroreduction | 3 H+ + 3 NADPH + Nitrazepam, Benzalin, Neozepam <=> 7-Amino Nitrozepam + 2 H2O + 3 NADP+ | cytoplasm | - | 1206781.3.1121.peg or 1206781.3.5180.peg | -